Gut microbiome atlas model msp_1270: Sphingolipid metabolism
Organism: unclassified Lachnospiraceae (metagenomic species pangenome msp_1270)
4 reactions.
The model file names no subsystems; reactions are grouped by the subsystem or pathway that their identifiers have in BiGG, VMH, KEGG or MetaCyc, so a group may be only a fragment of its pathway.

- H2O + LacCer → beta D-Galactose + Glucocerebroside in the cytosol. beta-D-Galactosyl-1,4-beta-D-glucosylceramide galactohydrolase (EC 3.2.1.23), no gene assigned.
- H2O + Sulfatide → Sulfate + H+ + Cerebroside in the cytosol. Sulfatide sulfohydrolase (EC 3.1.6.1, 3.1.6.8), no gene assigned.
- H2O + LacCer → Galactose + Glucocerebroside in the cytosol. beta-D-Galactosyl-1,4-beta-D-glucosylceramide galactohydrolase (EC 3.2.1.23), no gene assigned.
- H2O + Digalactosylceramide → Galactose + Cerebroside in the cytosol. Digalactosylceramide galactohydrolase (EC 3.2.1.22), no gene assigned.